# Peptidoglycan biosynthesis - Segatella hominis
KEGG pathway shoi00550
Organism: Segatella hominis (Prokaryotes > Bacteria > Bacteroidota > Segatella)
Projected from a reference pathway through KEGG orthologs, so not all of it need apply to this organism.
Only part of this genome's gene assignments is listed here.
Class: Metabolism > Glycan biosynthesis and metabolism

Peptidoglycan is a macromolecule made of long aminosugar strands cross-linked by short peptides. It forms the cell wall in bacteria surrounding the cytoplasmic membrane. The glycan strands are typically comprised of repeating N-acetylglucosamine (GlcNAc) and N-acetylmuramic acid (MurNAc) disaccharides. Each MurNAc is linked to a peptide of three to five amino acid residues. Disaccharide subunits are first assembled on the cytoplasmic side of the bacterial membrane on a polyisoprenoid anchor (lipid I and II). Polymerization of disaccharide subunits by transglycosylases and cross-linking of glycan strands by transpeptidases occur on the other side of the membrane. Bacterial cell wall biosynthesis inhibitors form a major class of antibiotics.

## Reactions
UDP-N-acetyl-alpha-D-glucosamine => UDP-N-acetyl-3-(1-carboxyvinyl)-D-glucosamine. Phosphoenolpyruvate + UDP-N-acetyl-alpha-D-glucosamine <=> UDP-N-acetyl-3-(1-carboxyvinyl)-D-glucosamine + Orthophosphate (R00660, EC 2.5.1.7). Catalysed by UDP-N-acetylglucosamine 1-carboxyvinyltransferase: murA (KUA50_010120).
UDP-N-acetyl-3-(1-carboxyvinyl)-D-glucosamine => UDP-N-acetylmuramate. UDP-N-acetylmuramate + NAD+ <=> UDP-N-acetyl-3-(1-carboxyvinyl)-D-glucosamine + NADH + H+ (R03191, EC 1.3.1.98). Catalysed by UDP-N-acetylmuramate dehydrogenase: murB (KUA50_005070).
UDP-N-acetylmuramate => UDP-N-acetylmuramoyl-L-alanine. ATP + UDP-N-acetylmuramate + L-Alanine <=> ADP + Orthophosphate + UDP-N-acetylmuramoyl-L-alanine (R03193, EC 6.3.2.8). Catalysed by UDP-N-acetylmuramate--alanine ligase: murC (KUA50_013530).
UDP-N-acetylmuramoyl-L-alanine => UDP-N-acetylmuramoyl-L-alanyl-D-glutamate. ATP + UDP-N-acetylmuramoyl-L-alanine + D-Glutamate <=> ADP + Orthophosphate + UDP-N-acetylmuramoyl-L-alanyl-D-glutamate (R02783, EC 6.3.2.9). Catalysed by UDP-N-acetylmuramoylalanine--D-glutamate ligase: murD (KUA50_013545).
UDP-N-acetylmuramoyl-L-alanyl-gamma-D-glutamyl-L-lysine + D-Alanyl-D-alanine => UDPMurNAc(oyl-L-Ala-D-gamma-Glu-L-Lys-D-Ala-D-Ala). ATP + UDP-N-acetylmuramoyl-L-alanyl-gamma-D-glutamyl-L-lysine + D-Alanyl-D-alanine <=> ADP + Orthophosphate + UDPMurNAc(oyl-L-Ala-D-gamma-Glu-L-Lys-D-Ala-D-Ala) (R04573, EC 6.3.2.10). Catalysed by Alr-MurF fusion protein: KUA50_015385; UDP-N-acetylmuramoyl-tripeptide--D-alanyl-D-alanine ligase: murF (KUA50_013770).
UDPMurNAc(oyl-L-Ala-D-gamma-Glu-L-Lys-D-Ala-D-Ala) + di-trans,poly-cis-Undecaprenyl phosphate => MurAc(oyl-L-Ala-D-gamma-Glu-L-Lys-D-Ala-D-Ala)-diphospho-undecaprenol. UDPMurNAc(oyl-L-Ala-D-gamma-Glu-L-Lys-D-Ala-D-Ala) + di-trans,poly-cis-Undecaprenyl phosphate <=> UMP + MurAc(oyl-L-Ala-D-gamma-Glu-L-Lys-D-Ala-D-Ala)-diphospho-undecaprenol (R05629, EC 2.7.8.13). Catalysed by phospho-N-acetylmuramoyl-pentapeptide-transferase: mraY (KUA50_013550).
MurAc(oyl-L-Ala-D-gamma-Glu-L-Lys-D-Ala-D-Ala)-diphospho-undecaprenol => Undecaprenyl-diphospho-N-acetylmuramoyl-(N-acetylglucosamine)-L-alanyl-gamma-D-glutamyl-L-lysyl-D-alanyl-D-alanine. MurAc(oyl-L-Ala-D-gamma-Glu-L-Lys-D-Ala-D-Ala)-diphospho-undecaprenol + UDP-N-acetyl-alpha-D-glucosamine <=> Undecaprenyl-diphospho-N-acetylmuramoyl-(N-acetylglucosamine)-L-alanyl-gamma-D-glutamyl-L-lysyl-D-alanyl-D-alanine + UDP (R05662, EC 2.4.1.227). Catalysed by UDP-N-acetylglucosamine--N-acetylmuramyl-(pentapeptide) pyrophosphoryl-undecaprenol N-acetylglucosamine transferase: murG (KUA50_013535).
UDP-N-acetylmuramoyl-L-alanyl-D-glutamate => UDP-N-acetylmuramoyl-L-alanyl-gamma-D-glutamyl-meso-2,6-diaminopimelate. ATP + UDP-N-acetylmuramoyl-L-alanyl-D-glutamate + meso-2,6-Diaminoheptanedioate <=> ADP + Orthophosphate + UDP-N-acetylmuramoyl-L-alanyl-gamma-D-glutamyl-meso-2,6-diaminopimelate (R02788, EC 6.3.2.13). Catalysed by UDP-N-acetylmuramoyl-L-alanyl-D-glutamate--2,6-diaminopimelate ligase: KUA50_013555.
UDP-N-acetylmuramoyl-L-alanyl-gamma-D-glutamyl-meso-2,6-diaminopimelate + D-Alanyl-D-alanine => UDP-N-acetylmuramoyl-L-alanyl-D-glutamyl-6-carboxy-L-lysyl-D-alanyl-D-alanine. ATP + UDP-N-acetylmuramoyl-L-alanyl-gamma-D-glutamyl-meso-2,6-diaminopimelate + D-Alanyl-D-alanine <=> ADP + Orthophosphate + UDP-N-acetylmuramoyl-L-alanyl-D-glutamyl-6-carboxy-L-lysyl-D-alanyl-D-alanine (R04617, EC 6.3.2.10). Catalysed by Alr-MurF fusion protein: KUA50_015385; UDP-N-acetylmuramoyl-tripeptide--D-alanyl-D-alanine ligase: murF.
UDP-N-acetylmuramoyl-L-alanyl-D-glutamyl-6-carboxy-L-lysyl-D-alanyl-D-alanine + di-trans,poly-cis-Undecaprenyl phosphate => Undecaprenyl-diphospho-N-acetylmuramoyl-L-alanyl-D-glutamyl-meso-2,6-diaminopimeloyl-D-alanyl-D-alanine. UDP-N-acetylmuramoyl-L-alanyl-D-glutamyl-6-carboxy-L-lysyl-D-alanyl-D-alanine + di-trans,poly-cis-Undecaprenyl phosphate <=> UMP + Undecaprenyl-diphospho-N-acetylmuramoyl-L-alanyl-D-glutamyl-meso-2,6-diaminopimeloyl-D-alanyl-D-alanine (R05630, EC 2.7.8.13). Catalysed by phospho-N-acetylmuramoyl-pentapeptide-transferase: mraY.
Undecaprenyl-diphospho-N-acetylmuramoyl-L-alanyl-D-glutamyl-meso-2,6-diaminopimeloyl-D-alanyl-D-alanine => Undecaprenyl-diphospho-N-acetylmuramoyl-(N-acetylglucosamine)-L-alanyl-D-glutamyl-meso-2,6-diaminopimeloyl-D-alanyl-D-alanine. Undecaprenyl-diphospho-N-acetylmuramoyl-L-alanyl-D-glutamyl-meso-2,6-diaminopimeloyl-D-alanyl-D-alanine + UDP-N-acetyl-alpha-D-glucosamine <=> Undecaprenyl-diphospho-N-acetylmuramoyl-(N-acetylglucosamine)-L-alanyl-D-glutamyl-meso-2,6-diaminopimeloyl-D-alanyl-D-alanine + UDP (R05032, EC 2.4.1.227). Catalysed by UDP-N-acetylglucosamine--N-acetylmuramyl-(pentapeptide) pyrophosphoryl-undecaprenol N-acetylglucosamine transferase: murG.
UDP-N-acetyl-3-(1-carboxyvinyl)-D-glucosamine => UDP-N-acetylmuramate. UDP-N-acetylmuramate + NADP+ <=> UDP-N-acetyl-3-(1-carboxyvinyl)-D-glucosamine + NADPH + H+ (R03192, EC 1.3.1.98). Catalysed by UDP-N-acetylmuramate dehydrogenase: murB.
D-Alanine <=> D-Alanyl-D-alanine. ATP + 2 D-Alanine <=> ADP + Orthophosphate + D-Alanyl-D-alanine (R01150, EC 6.3.2.4). Catalysed by D-alanine-D-alanine ligase: KUA50_013840.
trans,trans-Farnesyl diphosphate => di-trans,poly-cis-Undecaprenyl diphosphate. trans,trans-Farnesyl diphosphate + 8 Isopentenyl diphosphate <=> di-trans,poly-cis-Undecaprenyl diphosphate + 8 Diphosphate (R06447, EC 2.5.1.31). Catalysed by undecaprenyl diphosphate synthase: KUA50_011265.
di-trans,poly-cis-Undecaprenyl diphosphate => di-trans,poly-cis-Undecaprenyl phosphate. di-trans,poly-cis-Undecaprenyl diphosphate + H2O <=> di-trans,poly-cis-Undecaprenyl phosphate + Orthophosphate (R05627, EC 3.6.1.27). Catalysed by undecaprenyl-diphosphatase: KUA50_015270; undecaprenyl-diphosphatase: KUA50_003545, KUA50_005185.

## Other genes on the map
KUA50_013540: FtsW\/RodA\/SpoVE family cell cycle protein [K03588; EC 2.4.99.28]
mtgA (KUA50_003565): peptidoglycan glycosyltransferase [K03814; EC 2.4.99.28]
mrdA (KUA50_014960): penicillin-binding protein 2 [K05515; EC 3.4.16.4]
rodA (KUA50_014965): peptidoglycan glycosyltransferase [K05837; EC 2.4.99.28]
dacB (KUA50_001360): serine-type D-Ala-D-Ala carboxypeptidase/endopeptidase (penicillin-binding protein 4) [K07259; EC 3.4.16.4, 3.4.21.-]
